One subsystem of EMBL GEMs Chryseobacterium polytrichastri DSM 26899, a genome-scale metabolic model of Chryseobacterium polytrichastri DSM 26899: 84 reactions and 3 genes.
The model file names no subsystems; reactions are grouped by the subsystem or pathway that their identifiers have in BiGG, VMH, KEGG or MetaCyc, so a group may be only a fragment of its pathway.

1. 3 hydroxyphenylacetic acid transport via diffusion extracellular to periplasm
   3 Hydroxyphenylacetic acid [extracellular space] <=> 3 Hydroxyphenylacetic acid [periplasm]
   Genes: WP_073295299.1

2. Acetate transport via diffusion (extracellular to periplasm)
   Acetate [extracellular space] <=> Acetate [periplasm]
   Genes: WP_073293812.1 or WP_073296153.1

3. Agmatine transport via diffusion (extracellular to periplasm)
   Agmatine [extracellular space] <=> Agmatine [periplasm]

4. Alpha-ketoglutarate transport via diffusion (extracellular to periplasm)
   2-Oxoglutarate [extracellular space] <=> 2-Oxoglutarate [periplasm]

5. L-arabinose transport via diffusion (extracellular to periplasm)
   L-Arabinose [extracellular space] <=> L-Arabinose [periplasm]

6. L-asparagine transport via diffusion (extracellular to periplasm)
   L-Asparagine [extracellular space] <=> L-Asparagine [periplasm]

7. Arsenite transport via diffusion (extracellular to periplasm)
   Arsenite [extracellular space] <=> Arsenite [periplasm]

8. L-aspartate transport via diffusion (extracellular to periplasm)
   L-Aspartate [extracellular space] <=> L-Aspartate [periplasm]

9. Butyrate transport via diffusion (extracellular to periplasm)
   Butyrate (n-C4:0) [extracellular space] <=> Butyrate (n-C4:0) [periplasm]
   Genes: WP_073293812.1 or WP_073296153.1

10. Calcium (Ca+2) transport via diffusion (extracellular to periplasm), EC 3.6.3.8
   Calcium [extracellular space] <=> Calcium [periplasm]
   Genes: WP_073293812.1 or WP_073296153.1

11. Cadmium (Cd+2) transport via diffusion (extracellular to periplasm)
   Cadmium [extracellular space] <=> Cadmium [periplasm]
   Genes: WP_073293812.1 or WP_073296153.1

12. Citrate transport via diffusion (extracellular to periplasm)
   Citrate [extracellular space] <=> Citrate [periplasm]

13. Cellobiose transport transport via diffusion extracellular to periplasm
   Cellobiose [extracellular space] <=> Cellobiose [periplasm]
   Genes: WP_073295299.1

14. Cellobiose transport via permease
   Cellobiose [periplasm] => Cellobiose [cytosol]

15. Chloride (Cl-1) transport via diffusion (extracellular to periplasm)
   Chloride [extracellular space] <=> Chloride [periplasm]
   Genes: WP_073293812.1 or WP_073296153.1

16. CO2 transport via diffusion (extracellular to periplasm)
   CO2 [extracellular space] <=> CO2 [periplasm]
   Genes: WP_073293812.1 or WP_073296153.1

17. Cobalt (Co+2) transport via diffusion (extracellular to periplasm)
   Co2+ [extracellular space] <=> Co2+ [periplasm]
   Genes: WP_073293812.1 or WP_073296153.1

18. L-carnitine transport via diffusion (extracellular to periplasm)
   L-Carnitine [extracellular space] <=> L-Carnitine [periplasm]

19. Copper (Cu+2) transport via diffusion (extracellular to periplasm)
   Cu2+ [extracellular space] <=> Cu2+ [periplasm]
   Genes: WP_073293812.1 or WP_073296153.1

20. Copper (Cu+1) transport via diffusion (extracellular to periplasm)
   Cu+ [extracellular space] <=> Cu+ [periplasm]
   Genes: WP_073293812.1 or WP_073296153.1

21. L-cysteine transport via diffusion (extracellular to periplasm)
   L-Cysteine [extracellular space] <=> L-Cysteine [periplasm]

22. Cytidine transport via diffusion (extracellular to periplasm)
   Cytidine [extracellular space] <=> Cytidine [periplasm]

23. D-arabinose transport via diffusion (extracellular to periplasm)
   D Arabinose [extracellular space] <=> D Arabinose [periplasm]
   Genes: WP_073295299.1

24. Decanoate transport via diffusion (extracellular to periplasm)
   Decanoate (n-C10:0) [extracellular space] <=> Decanoate (n-C10:0) [periplasm]

25. Deoxyguanosine transport via diffusion (extracellular to periplasm)
   Deoxyguanosine [extracellular space] <=> Deoxyguanosine [periplasm]

26. Deoxyinosine transport via diffusion (extracellular to periplasm)
   Deoxyinosine [extracellular space] <=> Deoxyinosine [periplasm]

27. Ethanol transport via diffusion (extracellular to periplasm)
   Ethanol [extracellular space] <=> Ethanol [periplasm]
   Genes: WP_073293812.1 or WP_073296153.1

28. Iron (II) transport via diffusion (extracellular to periplasm)
   Fe2+ [extracellular space] <=> Fe2+ [periplasm]
   Genes: WP_073293812.1 or WP_073296153.1

29. Iron (III) transport via diffusion (extracellular to periplasm)
   Fe3+ [extracellular space] <=> Fe3+ [periplasm]
   Genes: WP_073293812.1 or WP_073296153.1

30. Formate transport via diffusion (extracellular to periplasm)
   Formate [extracellular space] <=> Formate [periplasm]
   Genes: WP_073293812.1 or WP_073296153.1

31. D-fructuronate transport via diffusion (extracellular)
   D-Fructuronate [extracellular space] <=> D-Fructuronate [periplasm]

32. L-fucose transport via diffusion (extracellular to periplasm)
   L-Fucose [extracellular space] <=> L-Fucose [periplasm]

33. Fumarate transport via diffusion (extracellular to periplasm)
   Fumarate [extracellular space] <=> Fumarate [periplasm]

34. D-glucose 1-phosphate transport via diffusion
   D-Glucose 1-phosphate [extracellular space] <=> D-Glucose 1-phosphate [periplasm]

35. Glycero-3-phosphoethanolamine transport via diffusion (extracellular to periplasm)
   Sn-Glycero-3-phosphoethanolamine [extracellular space] <=> Sn-Glycero-3-phosphoethanolamine [periplasm]

36. D-galactose 1-phosphate transport via diffusion (extracellular to periplasm)
   Alpha-D-Galactose 1-phosphate [extracellular space] <=> Alpha-D-Galactose 1-phosphate [periplasm]

37. D-galactose transport via diffusion (extracellular to periplasm)
   D-Galactose [extracellular space] <=> D-Galactose [periplasm]

38. D-galacturonate transport via diffusion (extracellular to periplasm)
   D-Galacturonate [extracellular space] <=> D-Galacturonate [periplasm]
   Genes: WP_073293812.1 or WP_073296153.1

39. D-glucuronat transport via diffusion (extracellular to periplasm)
   D-Glucuronate [extracellular space] <=> D-Glucuronate [periplasm]
   Genes: WP_073293812.1 or WP_073296153.1

40. L-glutamine transport via diffusion (extracellular to periplasm)
   L-Glutamine [extracellular space] <=> L-Glutamine [periplasm]

41. Glycerol transport via diffusion (extracellular to periplasm)
   Glycerol [extracellular space] <=> Glycerol [periplasm]
   Genes: WP_073293812.1 or WP_073296153.1

42. Guanosine transport via diffusion (extracellular to periplasm)
   Guanosine [extracellular space] <=> Guanosine [periplasm]

43. H2O transport via diffusion (extracellular to periplasm)
   H2O [extracellular space] <=> H2O [periplasm]
   Genes: WP_073293812.1 or WP_073296153.1 (can also be spontaneous)

44. Hydrogen transport via diffusion (extracellular to periplasm)
   H2 [extracellular space] <=> H2 [periplasm]
   Genes: WP_073293812.1 or WP_073296153.1

45. L-histidine transport via diffusion (extracellular to periplasm)
   L-Histidine [extracellular space] <=> L-Histidine [periplasm]

46. Proton transport via diffusion (extracellular to periplasm)
   H+ [extracellular space] <=> H+ [periplasm]
   Genes: WP_073293812.1 or WP_073296153.1

47. Hypoxanthine transport via diffusion (extracellular to periplasm)
   Hypoxanthine [extracellular space] <=> Hypoxanthine [periplasm]
   Genes: WP_073293812.1 or WP_073296153.1

48. Citrate transport via diffusion extracellular to periplasm
   Isocitrate [extracellular space] <=> Isocitrate [periplasm]

49. L-isoleucine transport via diffusion (extracellular to periplasm)
   L-Isoleucine [extracellular space] <=> L-Isoleucine [periplasm]
   Genes: WP_073293812.1 or WP_073296153.1

50. Inositol transport via diffusion (extracellular to periplasm)
   Myo-Inositol [extracellular space] <=> Myo-Inositol [periplasm]

51. Potassium transport via diffusion (extracellular to periplasm)
   Potassium [extracellular space] <=> Potassium [periplasm]
   Genes: WP_073293812.1 or WP_073296153.1

52. L-leucine transport via diffusion (extracellular to periplasm)
   L-Leucine [extracellular space] <=> L-Leucine [periplasm]
   Genes: WP_073293812.1 or WP_073296153.1

53. L-lysine transport via diffusion (extracellular to periplasm)
   L-Lysine [extracellular space] <=> L-Lysine [periplasm]
   Genes: WP_073293812.1 or WP_073296153.1

54. D-Malate transport via diffusion (extracellular to periplasm)
   D-Malate [extracellular space] <=> D-Malate [periplasm]

55. Methanol transport via diffusion (extracellular to periplasm)
   Methanol [extracellular space] <=> Methanol [periplasm]
   Genes: WP_073293812.1 or WP_073296153.1

56. L-methionine transport via diffusion (extracellular to periplasm)
   L-Methionine [extracellular space] <=> L-Methionine [periplasm]

57. Magnesium (Mg+2) transport via diffusion (extracellular to periplasm)
   Magnesium [extracellular space] <=> Magnesium [periplasm]
   Genes: WP_073293812.1 or WP_073296153.1

58. Sodium transport via diffusion (extracellular to periplasm)
   Sodium [extracellular space] <=> Sodium [periplasm]
   Genes: WP_073293812.1 or WP_073296153.1

59. Ammonia transport via diffusion (extracellular to periplasm)
   Ammonium [extracellular space] <=> Ammonium [periplasm]
   Genes: WP_073293812.1 or WP_073296153.1 (can also be spontaneous)

60. Nickel transport via diffusion (extracellular to periplasm)
   Nickel [extracellular space] <=> Nickel [periplasm]
   Genes: WP_073293812.1 or WP_073296153.1

61. Nitrite transport via diffusion (extracellular to periplasm)
   Nitrite [extracellular space] <=> Nitrite [periplasm]
   Genes: WP_073293812.1 or WP_073296153.1

62. Nitrate transport via diffusion (extracellular to periplasm)
   Nitrate [extracellular space] <=> Nitrate [periplasm]
   Genes: WP_073293812.1 or WP_073296153.1

63. Oxaloacetate transport via diffusion extracellular to periplasm, EC 5.3.2.2
   Oxaloacetate [extracellular space] <=> Oxaloacetate [periplasm]

64. Octanoate transport via diffusion (extracellular to periplasm)
   Octanoate (n-C8:0) [extracellular space] <=> Octanoate (n-C8:0) [periplasm]

65. Orotate transport via diffusion (extracellular to periplasm)
   Orotate [extracellular space] <=> Orotate [periplasm]

66. L-phenylalanine transport via diffusion (extracellular to periplasm)
   L-Phenylalanine [extracellular space] <=> L-Phenylalanine [periplasm]

67. Phosphate transport via diffusion (extracellular to periplasm)
   Phosphate [extracellular space] <=> Phosphate [periplasm]
   Genes: WP_073293812.1 or WP_073296153.1

68. Propionate transport via diffusion
   Propionate (n-C3:0) [extracellular space] <=> Propionate (n-C3:0) [periplasm]
   Genes: WP_073293812.1 or WP_073296153.1

69. L-Prolinylglycine transport via diffusion (extracellular to periplasm)
   L-Prolinylglycine [extracellular space] <=> L-Prolinylglycine [periplasm]

70. L-proline transport via diffusion (extracellular to periplasm)
   L-Proline [extracellular space] <=> L-Proline [periplasm]

71. Pyridoxamine transport via diffusion (extracellular)
   Pyridoxamine [extracellular space] <=> Pyridoxamine [periplasm]

72. Pyruvate transport via diffusion (extracellular to periplasm)
   Pyruvate [extracellular space] <=> Pyruvate [periplasm]
   Genes: WP_073293812.1 or WP_073296153.1

73. Salmochelin SX via diffusion extracellular to periplasm
   Salmochelin-SX [extracellular space] <=> Salmochelin-SX [periplasm]

74. Sulfate transport via diffusion (extracellular to periplasm)
   Sulfate [extracellular space] <=> Sulfate [periplasm]
   Genes: WP_073293812.1 or WP_073296153.1

75. D-tartrate transport via diffusion (extracellular to periplasm)
   D-tartrate [extracellular space] <=> D-tartrate [periplasm]

76. Taurine transport via diffusion (extracellular to periplasm)
   Taurine [extracellular space] <=> Taurine [periplasm]
   Genes: WP_073293812.1 or WP_073296153.1

77. Thymidine transport via diffusion (extracellular to periplasm)
   Thymidine [extracellular space] <=> Thymidine [periplasm]

78. Trehalose transport via diffusion (extracellular to periplasm)
   Trehalose [extracellular space] <=> Trehalose [periplasm]

79. L-tryptophan transport via diffusion (extracellular to periplasm)
   L-Tryptophan [extracellular space] <=> L-Tryptophan [periplasm]

80. L-tyrosine transport via diffusion (extracellular to periplasm)
   L-Tyrosine [extracellular space] <=> L-Tyrosine [periplasm]

81. L-valine transport via diffusion (extracellular to periplasm)
   L-Valine [extracellular space] <=> L-Valine [periplasm]
   Genes: WP_073293812.1 or WP_073296153.1

82. Xanthosine transport via diffusion (extracellular to periplasm)
   Xanthosine [extracellular space] <=> Xanthosine [periplasm]

83. D-xylose transport via diffusion (extracellular to periplasm)
   D-Xylose [extracellular space] <=> D-Xylose [periplasm]

84. Zinc (Zn+2) transport via diffusion (extracellular to periplasm)
   Zinc [extracellular space] <=> Zinc [periplasm]
   Genes: WP_073293812.1 or WP_073296153.1

Genes: WP_073295299.1, WP_073293812.1, WP_073296153.1

Subsystem: Transport, Outer Membrane Porin